One subsystem of Oribacterium_sp._NK2B42_[OrispNK2B42_FD]-draft (thh32/MiMiC2), a genome-scale metabolic model of Oribacterium sp. NK2B42: 19 reactions and 2 genes.

1. Ethanol:NAD+ oxidoreductase, EC 1.1.1.1
   NAD + Ethanol ⇌ H+ + NADH + Acetaldehyde  (cytosol)
   Genes: scaffold00024_26305_25106

2. Glycerol:NAD+ oxidoreductase, EC 1.1.1.1
   NAD + Glycerol ⇌ H+ + NADH + D-Glyceraldehyde  (cytosol)
   Genes: scaffold00024_26305_25106

3. Retinol:NAD+ oxidoreductase, EC 1.1.1.1
   NAD + Retinol ⇌ H+ + NADH + Retinal  (cytosol)
   Genes: scaffold00024_26305_25106

4. Propane-1,3-diol:NAD+ 1-oxidoreductase, EC 1.1.1.202
   H+ + NADH + Propanal ⇌ NAD + Optal  (cytosol)
   Genes: scaffold00006_28590_29630 or scaffold00024_26305_25106

5. Phenylethylalcohol:NAD+ oxidoreductase, EC 1.1.1.1
   NAD + 2-phenylethanol ⇌ H+ + NADH + alpha-Tolualdehyde  (cytosol)
   Genes: scaffold00024_26305_25106

6. 4-Hydroxyphenylethanol:NAD+ oxidoreductase, EC 1.1.1.1
   NAD + Tyrosol ⇌ H+ + NADH + 4-Hydroxyphenylacetaldehyde  (cytosol)
   Genes: scaffold00024_26305_25106

7. rxn03282, EC 1.1.1.1
   NAD + 5beta-Cholestane-3alpha,7alpha,26-triol ⇌ H+ + NADH + 3alpha,7alpha-Dihydroxy-5beta-cholestan-26-al  (cytosol)
   Genes: scaffold00024_26305_25106

8. 3,4-Dihydroxyphenylethyleneglycol:NAD+ oxidoreductase, EC 1.1.1.1
   NAD + 3,4-Dihydroxyphenylethyleneglycol ⇌ H+ + NADH + 3,4-Dihydroxymandelaldehyde  (cytosol)
   Genes: scaffold00024_26305_25106

9. 3-Methylbutanol:NAD(P) oxidoreductase, EC 1.1.1.1
   NAD + Isoamyl alcohol ⇌ H+ + NADH + 3-Methylbutanal  (cytosol)
   Genes: scaffold00024_26305_25106

10. 1-hydroxymethylnaphthalene:NAD+ oxidoreductase, EC 1.1.1.1
   NAD + 1-Naphthalenemethanol ⇌ H+ + NADH + 1-Naphthaldehyde  (cytosol)
   Genes: scaffold00024_26305_25106

11. (2-naphthyl)methanol:NAD+ oxidoreductase, EC 1.1.1.1
   NAD + (2-Naphthyl)methanol ⇌ H+ + NADH + 2-Naphthaldehyde  (cytosol)
   Genes: scaffold00024_26305_25106

12. Trichloroethanol:NAD+ oxidoreductase, EC 1.1.1.1
   H+ + NADH + Chloral hydrate → H2O + NAD + Trichloroethanol  (cytosol)
   Genes: scaffold00024_26305_25106

13. choline dehydrogenase, EC 1.1.1.1
   NAD + Choline → H+ + NADH + Betaine aldehyde  (cytosol)
   Genes: scaffold00024_26305_25106

14. rxn12191, EC 1.1.1.1
   NADP + Choline ⇌ H+ + NADPH + Betaine aldehyde  (cytosol)
   Genes: scaffold00024_26305_25106

15. alcophosphamide:NAD+ oxidoreductase, EC 1.1.1.1
   H+ + NADH + Aldophosphamide ⇌ NAD + Alcophosphamide  (cytosol)
   Genes: scaffold00024_26305_25106

16. 2-phenyl-1,3-propanediol monocarbamate:NAD+ oxidoreductase, EC 1.1.1.1
   NAD + 2-Phenyl-1,3-propanediol monocarbamate ⇌ H+ + NADH + 3-Carbamoyl-2-phenylpropionaldehyde  (cytosol)
   Genes: scaffold00024_26305_25106

17. 4-hydroxy-5-phenyltetrahydro-1,3-oxazin-2-one:NAD+ oxidoreductase, EC 1.1.1.1
   NAD + 4-Hydroxy-5-phenyltetrahydro-1,3-oxazin-2-one ⇌ H+ + NADH + 5-Phenyl-1,3-oxazinane-2,4-dione  (cytosol)
   Genes: scaffold00024_26305_25106

18. trans-3-Chloro-2-propene-1-ol:NAD+ oxidoreductase, EC 1.1.1.1
   NAD + trans-3-Chloro-2-propene-1-ol ⇌ H+ + NADH + 3-Chloroallyl aldehyde  (cytosol)
   Genes: scaffold00024_26305_25106

19. cis-3-Chloro-2-propene-1-ol:NAD+ oxidoreductase, EC 1.1.1.1
   NAD + cis-3-Chloro-2-propene-1-ol ⇌ H+ + NADH + cis-3-Chloroallyl aldehyde  (cytosol)
   Genes: scaffold00024_26305_25106

Genes: scaffold00024_26305_25106, scaffold00006_28590_29630

Subsystem: L-valine degradation II